# Nucleotide excision repair - Alysiella crassa
KEGG pathway acrs03420
Organism: Alysiella crassa (Prokaryotes > Bacteria > Betaproteobacteria > Alysiella)
Projected from a reference pathway through KEGG orthologs, so not all of it need apply to this organism.
Class: Genetic Information Processing > Replication and repair

Nucleotide excision repair (NER) is a mechanism to recognize and repair bulky DNA damage caused by compounds, environmental carcinogens, and exposure to UV-light. In humans hereditary defects in the NER pathway are linked to at least three diseases: xeroderma pigmentosum (XP), Cockayne syndrome (CS), and trichothiodystrophy (TTD). The repair of damaged DNA involves at least 30 polypeptides within two different sub-pathways of NER known as transcription-coupled repair (TCR-NER) and global genome repair (GGR-NER). TCR refers to the expedited repair of lesions located in the actively transcribed strand of genes by RNA polymerase II (RNAP II). In GGR-NER the first step of damage recognition involves XPC-hHR23B complex together with XPE complex (in prokaryotes, uvrAB complex). The following steps of GGR-NER and TCR-NER are similar.

## Genes
  mfd (LVJ80_07395): transcription-repair coupling factor [K03723; EC 5.6.2.4]
  uvrA (LVJ80_09505): excinuclease ABC subunit UvrA [K03701]
  uvrB (LVJ80_11355): excinuclease ABC subunit B [K03702]
  polA (LVJ80_02105): DNA polymerase I [K02335; EC 2.7.7.7]
  LVJ80_00695: NAD-dependent DNA ligase LigA [K01972; EC 6.5.1.2]
